Histidine metabolism - Sinorhizobium fredii HH103
KEGG pathway sfh00340
Organism: Sinorhizobium fredii HH103 (Prokaryotes > Bacteria > Alphaproteobacteria > Sinorhizobium)
Projected from a reference pathway through KEGG orthologs, so not all of it need apply to this organism.
Class: Metabolism > Amino acid metabolism

## Histidine biosynthesis, PRPP => histidine (module M00026, complete in this genome)
1. 5-Phospho-alpha-D-ribose 1-diphosphate <=> 1-(5-Phospho-D-ribosyl)-ATP. 1-(5-Phospho-D-ribosyl)-ATP + Diphosphate <=> ATP + 5-Phospho-alpha-D-ribose 1-diphosphate (R01071, EC 2.4.2.17). Catalysed by ATP phosphoribosyltransferase: hisG (SFHH103_00471); ATP phosphoribosyltransferase regulatory subunit: hisZ (SFHH103_00470).
2. 1-(5-Phospho-D-ribosyl)-ATP => Phosphoribosyl-AMP. 1-(5-Phospho-D-ribosyl)-ATP + H2O <=> Phosphoribosyl-AMP + Diphosphate (R04035, EC 3.6.1.31). Catalysed by phosphoribosyl-ATP pyrophosphohydrolase: hisE (SFHH103_03548).
3. Phosphoribosyl-AMP => 5-(5-Phospho-D-ribosylaminoformimino)-1-(5-phosphoribosyl)-imidazole-4-carboxamide. Phosphoribosyl-AMP + H2O <=> 5-(5-Phospho-D-ribosylaminoformimino)-1-(5-phosphoribosyl)-imidazole-4-carboxamide (R04037, EC 3.5.4.19). Catalysed by phosphoribosyl-AMP cyclohydrolase: hisI (SFHH103_01141).
4. 5-(5-Phospho-D-ribosylaminoformimino)-1-(5-phosphoribosyl)-imidazole-4-carboxamide <=> N-(5'-Phospho-D-1'-ribulosylformimino)-5-amino-1-(5''-phospho-D-ribosyl)-4-imidazolecarboxamide (R04640, EC 5.3.1.16). Catalysed by phosphoribosylformimino-5-aminoimidazole carboxamide ribotide isomerase: hisA (SFHH103_03550).
5. N-(5'-Phospho-D-1'-ribulosylformimino)-5-amino-1-(5''-phospho-D-ribosyl)-4-imidazolecarboxamide => D-erythro-1-(Imidazol-4-yl)glycerol 3-phosphate. N-(5'-Phospho-D-1'-ribulosylformimino)-5-amino-1-(5''-phospho-D-ribosyl)-4-imidazolecarboxamide + L-Glutamine <=> D-erythro-1-(Imidazol-4-yl)glycerol 3-phosphate + 1-(5'-Phosphoribosyl)-5-amino-4-imidazolecarboxamide + L-Glutamate (R04558, EC 4.3.2.10). Catalysed by imidazole glycerol-phosphate synthase subunit HisF: hisF (SFHH103_03549); imidazole glycerol-phosphate synthase subunit HisH: hisH (SFHH103_03551).
6. D-erythro-1-(Imidazol-4-yl)glycerol 3-phosphate => 3-(Imidazol-4-yl)-2-oxopropyl phosphate. D-erythro-1-(Imidazol-4-yl)glycerol 3-phosphate <=> 3-(Imidazol-4-yl)-2-oxopropyl phosphate + H2O (R03457, EC 4.2.1.19). Catalysed by imidazoleglycerol-phosphate dehydratase: hisB (SFHH103_03553).
7. 3-(Imidazol-4-yl)-2-oxopropyl phosphate <=> L-Histidinol phosphate. L-Histidinol phosphate + 2-Oxoglutarate <=> 3-(Imidazol-4-yl)-2-oxopropyl phosphate + L-Glutamate (R03243, EC 2.6.1.9). Catalysed by histidinol-phosphate aminotransferase: hisc1 (SFHH103_00744), hisc3 (SFHH103_02633), hisc5 (SFHH103_03297).
8. L-Histidinol phosphate => L-Histidinol. L-Histidinol phosphate + H2O <=> L-Histidinol + Orthophosphate (R03013, EC 3.1.3.15). Catalysed by histidinol-phosphatase: SFHH103_02883.
9. L-Histidinol => L-Histidinal. L-Histidinol + NAD+ <=> L-Histidinal + NADH + H+ (R03012, EC 1.1.1.23). Catalysed by histidinol dehydrogenase: hisD (SFHH103_00262).
10. L-Histidinal => L-Histidine. L-Histidinal + H2O + NAD+ <=> L-Histidine + NADH + H+ (R01163, EC 1.1.1.23). Catalysed by histidinol dehydrogenase: hisD.

## Histidine degradation, histidine => N-formiminoglutamate => glutamate (module M00045, complete in this genome)
1. L-Histidine => Urocanate. L-Histidine <=> Urocanate + Ammonia (R01168, EC 4.3.1.3). Catalysed by histidine ammonia-lyase: hutH (SFHH103_05725).
2. Urocanate => 4-Imidazolone-5-propanoate. 4-Imidazolone-5-propanoate <=> Urocanate + H2O (R02914, EC 4.2.1.49). Catalysed by urocanate hydratase: hutU (SFHH103_05727).
3. 4-Imidazolone-5-propanoate => N-Formimino-L-glutamate. 4-Imidazolone-5-propanoate + H2O <=> N-Formimino-L-glutamate (R02288, EC 3.5.2.7). Catalysed by imidazolonepropionase: hutI (SFHH103_05724).
4. N-Formimino-L-glutamate => N-Formyl-L-glutamate. N-Formimino-L-glutamate + H2O <=> N-Formyl-L-glutamate + Ammonia (R02286, EC 3.5.3.13). Catalysed by formimidoylglutamate deiminase: hutF (SFHH103_02663).
5. N-Formyl-L-glutamate => L-Glutamate. N-Formyl-L-glutamate + H2O <=> Formate + L-Glutamate (R00525, EC 3.5.1.68). Catalysed by N-formylglutamate deformylase: hutG (SFHH103_05726).

## Further reactions
Imidazole-4-acetaldehyde => Imidazole-4-acetate. Imidazole-4-acetaldehyde + NAD+ + H2O <=> Imidazole-4-acetate + NADH + H+ (R04065, EC 1.2.1.3). Catalysed by aldehyde dehydrogenase (NAD+): SFHH103_02402, SFHH103_05767, SFHH103_06186, SFHH103_06568.

## Compounds on the reference map, across all species
L-Glutamate; 2-Oxoglutarate; L-Aspartate; 5-Phospho-alpha-D-ribose 1-diphosphate; L-Histidine; Carnosine; Histamine; N-Formimino-L-glutamate; Urocanate; L-Histidinol; N-Formyl-L-aspartate; N-Formyl-L-glutamate; L-Histidinol phosphate; N(pi)-Methyl-L-histidine; beta-Alanyl-N(pi)-methyl-L-histidine; 3-(Imidazol-4-yl)-2-oxopropyl phosphate; L-Histidinal; 1-(5-Phospho-D-ribosyl)-ATP; Phosphoribosyl-AMP; Imidazole-4-acetate; Imidazol-5-yl-pyruvate; N-Formimino-L-aspartate; 4-Imidazolone-5-propanoate; 1-(5-Phosphoribosyl)imidazole-4-acetate; D-erythro-1-(Imidazol-4-yl)glycerol 3-phosphate; 1-(5'-Phosphoribosyl)-5-amino-4-imidazolecarboxamide; 5-(5-Phospho-D-ribosylaminoformimino)-1-(5-phosphoribosyl)-imidazole-4-carboxamide; N-(5'-Phospho-D-1'-ribulosylformimino)-5-amino-1-(5''-phospho-D-ribosyl)-4-imidazolecarboxamide; N-Methylhistamine; Imidazole-4-acetaldehyde; (1-Ribosylimidazole)-4-acetate; 4-Imidazolone-5-acetate; 4-(beta-Acetylaminoethyl)imidazole; Hydantoin-5-propionate; Imidazole lactate; Ergothioneine; Thiourocanic acid; 4-Oxoglutaramate; Hercynine; Methylimidazole acetaldehyde; Methylimidazoleacetic acid; N-Carbamyl-L-glutamate; Isoglutamine; Formylisoglutamine; Dihydrourocanate; S-(Hercyn-2-yl)-L-cysteine S-oxide; gamma-L-Glutamyl-S-(hercyn-2-yl)-L-cysteine S-oxide

## Modules complete in this genome
Histidine biosynthesis, PRPP => histidine (M00026)
Histidine degradation, histidine => N-formiminoglutamate => glutamate (M00045)

## Related pathways
Pentose phosphate pathway; Purine metabolism; Alanine, aspartate and glutamate metabolism
